MapMan bin: Coenzyme metabolism > tetrahydrofolate metabolism > pterin biosynthesis > GTP-cyclohydrolase (GCH1)
Species: Cucumis sativus
Database: MapMan bin assignment (MapMan store resource 536)
Identifier: 7.5.2.1
Parent bin: Coenzyme metabolism > tetrahydrofolate metabolism > pterin biosynthesis

Genes assigned to this bin (2):
- csav3_7g026240
- csav3_1g041250
